DUMP biosynthesis in Hydrogenispora ethanolica

Class: Pyrimidine metabolism. Proteins placed by automatic annotation (unreviewed entries).

Sub-pathway: dUMP from dCTP
Step 1 of 1: dCTP deaminase (dUMP-forming) (EC 3.5.4.30). Genes: dcd (EDC14_100816, A0A4R1RW28)
  dCTP + 2 H2O = dUMP + NH4(+) + diphosphate [RHEA:19205]

Sub-pathway: dUMP from dCTP (dUTP route)
Step 2 of 2: dUTP diphosphatase (EC 3.6.1.23). Genes: dut (EDC14_100477, A0A4R1S4K6)
  dUTP + H2O = dUMP + diphosphate + H(+) [RHEA:10248]
